L-histidine biosynthesis in Aspergillus rambellii

Class: Amino-acid biosynthesis. Proteins placed by automatic annotation (unreviewed entries).

Sub-pathway: L-histidine from 5-phospho-alpha-D-ribose 1-diphosphate
Step 3 of 9: phosphoribosyl-AMP cyclohydrolase (EC 3.5.4.19); phosphoribosyl-ATP diphosphatase (EC 3.6.1.31); histidinol dehydrogenase (EC 1.1.1.23). Genes: ARAM_000737 (A0A0F8V4V0)
  1-(5-phospho-beta-D-ribosyl)-5'-AMP + H2O = 1-(5-phospho-beta-D-ribosyl)-5-[(5-phospho-beta-D-ribosylamino)methylideneamino]imidazole-4-carboxamide [RHEA:20049]
  1-(5-phospho-beta-D-ribosyl)-ATP + H2O = 1-(5-phospho-beta-D-ribosyl)-5'-AMP + diphosphate + H(+) [RHEA:22828]
  L-histidinol + 2 NAD(+) + H2O = L-histidine + 2 NADH + 3 H(+) [RHEA:20641]
Step 4 of 9: 1-(5-phosphoribosyl)-5-[(5-phosphoribosylamino)methylideneamino]imidazole-4-carboxamide isomerase (EC 5.3.1.16). Genes: ARAM_002851 (A0A0F8X1Q0)
  1-(5-phospho-beta-D-ribosyl)-5-[(5-phospho-beta-D-ribosylamino)methylideneamino]imidazole-4-carboxamide = 5-[(5-phospho-1-deoxy-D-ribulos-1-ylimino)methylamino]-1-(5-phospho-beta-D-ribosyl)imidazole-4-carboxamide [RHEA:15469]
Step 5 of 9: imidazole glycerol-phosphate synthase (EC 4.3.2.10); glutaminase (EC 3.5.1.2). Genes: ARAM_001968 (A0A0F8VMT7)
  5-[(5-phospho-1-deoxy-D-ribulos-1-ylimino)methylamino]-1-(5-phospho-beta-D-ribosyl)imidazole-4-carboxamide + L-glutamine = D-erythro-1-(imidazol-4-yl)glycerol 3-phosphate + 5-amino-1-(5-phospho-beta-D-ribosyl)imidazole-4-carboxamide + L-glutamate + H(+) [RHEA:24793]
  L-glutamine + H2O = L-glutamate + NH4(+) [RHEA:15889]
Step 6 of 9: imidazoleglycerol-phosphate dehydratase (EC 4.2.1.19). Genes: ARAM_002119 (A0A0F8WWV1)
  D-erythro-1-(imidazol-4-yl)glycerol 3-phosphate = 3-(imidazol-4-yl)-2-oxopropyl phosphate + H2O [RHEA:11040]
Step 8 of 9: histidinol-phosphatase (EC 3.1.3.15). Genes: ARAM_004741 (A0A0F8WWJ7)
  L-histidinol phosphate + H2O = L-histidinol + phosphate [RHEA:14465]
Step 9 of 9: histidinol dehydrogenase (EC 1.1.1.23). Genes: ARAM_002649 (A0A0F8W1M3)
  L-histidinol + 2 NAD(+) + H2O = L-histidine + 2 NADH + 3 H(+) [RHEA:20641]
